# Glycolysis / Gluconeogenesis - Flavobacterium sediminilitoris
KEGG pathway fsd00010
Organism: Flavobacterium sediminilitoris (Prokaryotes > Bacteria > Bacteroidota > Flavobacterium)
Genes are placed on KEGG's reference pathway by orthology. The organism may not use every step.
Class: Metabolism > Carbohydrate metabolism

Glycolysis is the process of converting glucose into pyruvate and generating small amounts of ATP (energy) and NADH (reducing power). It is a central pathway that produces important precursor metabolites: six-carbon compounds of glucose-6P and fructose-6P and three-carbon compounds of glycerone-P, glyceraldehyde-3P, glycerate-3P, phosphoenolpyruvate, and pyruvate. Acetyl-CoA, another important precursor metabolite, is produced by oxidative decarboxylation of pyruvate. When the enzyme genes of this pathway are examined in completely sequenced genomes, the reaction steps of three-carbon compounds from glycerone-P to pyruvate form a conserved core module, which is found in almost all organisms and which sometimes contains operon structures in bacterial genomes. Gluconeogenesis is a synthesis pathway of glucose from noncarbohydrate precursors. It is essentially a reversal of glycolysis with minor variations of alternative paths.

[Gluconeogenesis, oxaloacetate => fructose-6P (module M00003, complete in this genome)]
1) Oxaloacetate => Phosphoenolpyruvate. ATP + Oxaloacetate <=> ADP + Phosphoenolpyruvate + CO2 (R00341, EC 4.1.1.49). Catalysed by phosphoenolpyruvate carboxykinase (ATP): pckA (LXD69_06860).
2) Phosphoenolpyruvate <=> 2-Phospho-D-glycerate. 2-Phospho-D-glycerate <=> Phosphoenolpyruvate + H2O (R00658, EC 4.2.1.11). Catalysed by enolase 1/2/3: eno (LXD69_00840).
3) 2-Phospho-D-glycerate <=> 3-Phospho-D-glycerate (R01518, EC 5.4.2.12). Catalysed by 2,3-bisphosphoglycerate-independent phosphoglycerate mutase: gpmI (LXD69_02370).
4) 3-Phospho-D-glycerate <=> 3-Phospho-D-glyceroyl phosphate. ATP + 3-Phospho-D-glycerate <=> ADP + 3-Phospho-D-glyceroyl phosphate (R01512, EC 2.7.2.3). Catalysed by phosphoglycerate kinase: LXD69_05125.
5) 3-Phospho-D-glyceroyl phosphate <=> D-Glyceraldehyde 3-phosphate. D-Glyceraldehyde 3-phosphate + Orthophosphate + NAD+ <=> 3-Phospho-D-glyceroyl phosphate + NADH + H+ (R01061, EC 1.2.1.12). Catalysed by glyceraldehyde 3-phosphate dehydrogenase (phosphorylating): LXD69_00050, gap (LXD69_09360), gap (LXD69_12565).
6) D-Glyceraldehyde 3-phosphate <=> Glycerone phosphate (R01015, EC 5.3.1.1). Catalysed by triosephosphate isomerase (TIM): tpiA (LXD69_14100).
7) Glycerone phosphate + D-Glyceraldehyde 3-phosphate <=> D-Fructose 1,6-bisphosphate. D-Fructose 1,6-bisphosphate <=> Glycerone phosphate + D-Glyceraldehyde 3-phosphate (R01068, EC 4.1.2.13). Catalysed by fructose-bisphosphate aldolase, class II: fbaA (LXD69_08015).
8) D-Fructose 1,6-bisphosphate => D-Fructose 6-phosphate. D-Fructose 1,6-bisphosphate + H2O <=> D-Fructose 6-phosphate + Orthophosphate (R00762, EC 3.1.3.11). Catalysed by fructose-1,6-bisphosphatase I: fbp (LXD69_03865).

[Pyruvate oxidation, pyruvate => acetyl-CoA (module M00307, complete in this genome)]
1) Pyruvate + Thiamin diphosphate => 2-(alpha-Hydroxyethyl)thiamine diphosphate. Pyruvate + Thiamin diphosphate <=> 2-(alpha-Hydroxyethyl)thiamine diphosphate + CO2 (R00014, EC 1.2.4.1). Catalysed by pyruvate dehydrogenase E1 component subunit alpha: pdhA (LXD69_01715); pyruvate dehydrogenase E1 component subunit beta: LXD69_08310.
2) 2-(alpha-Hydroxyethyl)thiamine diphosphate + Enzyme N6-(lipoyl)lysine <=> [Dihydrolipoyllysine-residue acetyltransferase] S-acetyldihydrolipoyllysine + Thiamin diphosphate (R03270, EC 1.2.4.1). Catalysed by pyruvate dehydrogenase E1 component subunit alpha: pdhA; pyruvate dehydrogenase E1 component subunit beta: LXD69_08310.
3) [Dihydrolipoyllysine-residue acetyltransferase] S-acetyldihydrolipoyllysine <=> Acetyl-CoA + Enzyme N6-(dihydrolipoyl)lysine. Acetyl-CoA + Enzyme N6-(dihydrolipoyl)lysine <=> CoA + [Dihydrolipoyllysine-residue acetyltransferase] S-acetyldihydrolipoyllysine (R02569, EC 2.3.1.12). Catalysed by pyruvate dehydrogenase E2 component (dihydrolipoyllysine-residue acetyltransferase): LXD69_01710.
* Alternative to steps 1-3: Pyruvate => Acetyl-CoA. Pyruvate + CoA + NAD+ <=> Acetyl-CoA + CO2 + NADH + H+ (R00209, EC 1.2.1.104). Catalysed by pyruvate dehydrogenase E1 component subunit alpha: pdhA; pyruvate dehydrogenase E1 component subunit beta: LXD69_08310; dihydrolipoyl dehydrogenase: lpdA (LXD69_01280), lpdA (LXD69_13460); pyruvate dehydrogenase E2 component (dihydrolipoyllysine-residue acetyltransferase): LXD69_01710.
4) Enzyme N6-(dihydrolipoyl)lysine <=> Enzyme N6-(lipoyl)lysine. Enzyme N6-(dihydrolipoyl)lysine + NAD+ <=> Enzyme N6-(lipoyl)lysine + NADH + H+ (R07618, EC 1.8.1.4). Catalysed by dihydrolipoyl dehydrogenase: lpdA.

[Glycolysis (Embden-Meyerhof pathway), glucose => pyruvate (module M00001, partly present)]
1) alpha-D-Glucose => alpha-D-Glucose 6-phosphate. Reaction R01786 or R02189 or R09085. No gene is listed for this step.
2) alpha-D-Glucose 6-phosphate <=> D-Fructose 6-phosphate (R13199, EC 5.3.1.9). Catalysed by glucose-6-phosphate isomerase: pgi (LXD69_05990).
3) D-Fructose 6-phosphate => D-Fructose 1,6-bisphosphate. ATP + D-Fructose 6-phosphate <=> ADP + D-Fructose 1,6-bisphosphate (R00756, EC 2.7.1.11). Catalysed by 6-phosphofructokinase 1: pfkA (LXD69_12560).
4) D-Fructose 1,6-bisphosphate <=> Glycerone phosphate + D-Glyceraldehyde 3-phosphate. Reaction R01068 (fbaA), as in step 7 of module M00003.
5) Glycerone phosphate <=> D-Glyceraldehyde 3-phosphate. Reaction R01015 (tpiA), as in step 6 of module M00003.
6) D-Glyceraldehyde 3-phosphate <=> 3-Phospho-D-glyceroyl phosphate. Reaction R01061 (LXD69_00050, gap), as in step 5 of module M00003.
7) 3-Phospho-D-glyceroyl phosphate <=> 3-Phospho-D-glycerate. Reaction R01512 (LXD69_05125), as in step 4 of module M00003.
8) 3-Phospho-D-glycerate <=> 2-Phospho-D-glycerate. Reaction R01518 (gpmI), as in step 3 of module M00003.
9) 2-Phospho-D-glycerate <=> Phosphoenolpyruvate. Reaction R00658 (eno), as in step 2 of module M00003.
10) Phosphoenolpyruvate => Pyruvate. ATP + Pyruvate <=> ADP + Phosphoenolpyruvate (R00200, EC 2.7.1.40). Catalysed by pyruvate kinase: pyk (LXD69_06100).

[Further reactions]
* alpha-D-Glucose 6-phosphate <=> beta-D-Glucose 6-phosphate (R02739, EC 5.3.1.9). Catalysed by glucose-6-phosphate isomerase: pgi.
* alpha-D-Glucose 6-phosphate <=> beta-D-Fructose 6-phosphate (R02740, EC 5.3.1.9). Catalysed by glucose-6-phosphate isomerase: pgi.
* Acetate => Acetyl-CoA. ATP + Acetate + CoA <=> AMP + Diphosphate + Acetyl-CoA (R00235, EC 6.2.1.1). Catalysed by acetyl-CoA synthetase: acs (LXD69_13820).
* Acetaldehyde <=> Acetate. Acetaldehyde + NADP+ + H2O <=> Acetate + NADPH + H+ (R00711, EC 1.2.1.-). Catalysed by aldehyde dehydrogenase: LXD69_14840.
* D-Glucose 1-phosphate => alpha-D-Glucose. D-Glucose 1-phosphate + H2O <=> alpha-D-Glucose + Orthophosphate (R00947, EC 3.1.3.10). Catalysed by glucose-1-phosphatase: LXD69_17980.
* D-Glucose 1-phosphate <=> alpha-D-Glucose 6-phosphate (R00959, EC 5.4.2.2). Catalysed by phosphoglucomutase: LXD69_09830.

[Compounds on the reference map, across all species]
Pyruvate; Acetyl-CoA; D-Glucose; Acetate; Oxaloacetate; Thiamin diphosphate; Phosphoenolpyruvate; Acetaldehyde; D-Fructose 6-phosphate; D-Glucose 1-phosphate; Glycerone phosphate; D-Glyceraldehyde 3-phosphate; (S)-Lactate; 3-Phospho-D-glycerate; beta-D-Glucose; 3-Phospho-D-glyceroyl phosphate; alpha-D-Glucose; D-Fructose 1,6-bisphosphate; Ethanol; 2-Phospho-D-glycerate; alpha-D-Glucose 6-phosphate; 2,3-Bisphospho-D-glycerate; beta-D-Glucose 6-phosphate; Salicin; 2-(alpha-Hydroxyethyl)thiamine diphosphate; Arbutin; Arbutin 6-phosphate; Salicin 6-phosphate; Enzyme N6-(lipoyl)lysine; Enzyme N6-(dihydrolipoyl)lysine; [Dihydrolipoyllysine-residue acetyltransferase] S-acetyldihydrolipoyllysine

[Modules complete in this genome]
* Glycolysis, core module involving three-carbon compounds (M00002)
* Gluconeogenesis, oxaloacetate => fructose-6P (M00003)
* Pyruvate oxidation, pyruvate => acetyl-CoA (M00307)

[Related pathways]
* Citrate cycle (TCA cycle); Pentose phosphate pathway; Starch and sucrose metabolism; Pyruvate metabolism; Propanoate metabolism; Carbon fixation by Calvin cycle
